One subsystem of EMBL GEMs Legionella moravica DSM 19234, a genome-scale metabolic model of Legionella moravica DSM 19234: 16 reactions and 5 genes.
The model file names no subsystems; reactions are grouped by the subsystem or pathway that their identifiers have in BiGG, VMH, KEGG or MetaCyc, so a group may be only a fragment of its pathway.

- Acetyl-CoA + L-Homoserine <=> CoA + O Acetyl L homoserine in the cytosol. Homoserine O trans acetylase (EC 2.3.1.31), no gene assigned.
- Hydrogen sulfide + O Acetyl L homoserine => Acetate + H+ + L-Homocysteine in the cytosol. O acetylhomoserine  thiol  lyase (EC 2.5.1.49), encoded by WP_028385187.1.
- S-Adenosyl-L-homocysteine + H2O <=> Adenosine + L-Homocysteine in the cytosol. Adenosylhomocysteinase (EC 3.3.1.1), encoded by WP_028385278.1.
- L-Homocysteine + L-Serine => L-Cystathionine + H2O in the cytosol. Cystathionine beta synthase (EC 4.2.1.22), encoded by WP_028382872.1.
- L-Cystathionine + H2O => 2-Oxobutanoate + L-Cysteine + Ammonium in the cytosol. Cystathionine g lyase (EC 4.4.1.1), encoded by WP_028385187.1.
- L-Cysteine + O Acetyl L homoserine => Acetate + L-Cystathionine + H+ in the cytosol. Metb1 (EC 2.5.1.48), encoded by WP_028385187.1.
- L-Cysteine + O-Succinyl-L-homoserine => L-Cystathionine + H+ + Succinate in the cytosol. O-succinylhomoserine lyase (L-cysteine) (EC 2.5.1.48), encoded by WP_028385187.1.
- L-Homoserine + Succinyl-CoA => CoA + O-Succinyl-L-homoserine in the cytosol. Homoserine O-succinyltransferase (EC 2.3.1.46), no gene assigned.
- Hydrogen sulfide + O-Succinyl-L-homoserine => H+ + L-Homocysteine + Succinate in the cytosol. O-succinylhomoserine lyase (H2S) (EC 2.5.1.48), encoded by WP_028385187.1.
- H2O + O-Succinyl-L-homoserine => 2-Oxobutanoate + H+ + Ammonium + Succinate in the cytosol. O succinylhomoserine lyase  elimination   reversible (EC 4.2.99.9), encoded by WP_028385187.1.
- S-Adenosyl-L-methionine + Cytosine <=> S-Adenosyl-L-homocysteine + H+ + 5-Methylcytosine in the cytosol. Cytosine 5 methyltransferase (EC 2.1.1.37), no gene assigned.
- ATP + H2O + L-Methionine => S-Adenosyl-L-methionine + Phosphate + Diphosphate in the cytosol. Methionine adenosyltransferase (EC 2.5.1.6), encoded by WP_028385277.1.
- Hydrogen peroxide + L-Methionine => H2O + L-Methionine Sulfoxide in the cytosol. Methionine oxidation (spontaneous), spontaneous (no gene).
- L-Methionine Sulfoxide + Reduced thioredoxin => H2O + L-Methionine + Oxidized thioredoxin in the cytosol. L-methionine-S-oxide reductase (EC 1.8.4.14), encoded by WP_028382836.1.
- Hydrogen peroxide + L-Methionine => H2O + L-methionine-R-sulfoxide in the cytosol. Methionine oxidation 2 (spontaneous), spontaneous (no gene).
- L-methionine-R-sulfoxide + Reduced thioredoxin => H2O + L-Methionine + Oxidized thioredoxin in the cytosol. L-methionine-R-sulfoxide reductase (EC 1.8.4.14), encoded by WP_028382836.1.

Genes: WP_028385278.1, WP_028385187.1, WP_028382872.1, WP_028385277.1, WP_028382836.1

Subsystem: Methionine Metabolism